Purine and Pyrimidine Biosynthesis in Microbacterium yannicii PS01
Subsystem of EMBL GEMs Microbacterium yannicii PS01, a genome-scale metabolic model of Microbacterium yannicii PS01. It holds 20 reactions and 23 genes.
The model file names no subsystems; reactions are grouped by the subsystem or pathway that their identifiers have in BiGG, VMH, KEGG or MetaCyc, so a group may be only a fragment of its pathway.

1. Adenylosuccinate synthase, EC 6.3.4.4
   L-Aspartate + GTP + IMP → N6-(1,2-Dicarboxyethyl)-AMP + GDP + 2 H+ + Phosphate  (cytosol)
   Genes: WP_019182043.1

2. Adenylsuccinate lyase, EC 4.3.2.2
   N6-(1,2-Dicarboxyethyl)-AMP ⇌ AMP + Fumarate  (cytosol)
   Genes: WP_019180488.1

3. Adenylosuccinate lyase, EC 4.3.2.2
   (S)-2-[5-Amino-1-(5-phospho-D-ribosyl)imidazole-4-carboxamido]succinate ⇌ 5-Amino-1-(5-Phospho-D-ribosyl)imidazole-4-carboxamide + Fumarate  (cytosol)
   Genes: WP_019180488.1

4. Phosphoribosylaminoimidazolecarboxamide formyltransferase, EC 2.1.2.3
   10-Formyltetrahydrofolate + 5-Amino-1-(5-Phospho-D-ribosyl)imidazole-4-carboxamide ⇌ 5-Formamido-1-(5-phospho-D-ribosyl)imidazole-4-carboxamide + 5,6,7,8-Tetrahydrofolate  (cytosol)
   Genes: WP_019180066.1

5. IMP cyclohydrolase, EC 3.5.4.10
   H2O + IMP ⇌ 5-Formamido-1-(5-phospho-D-ribosyl)imidazole-4-carboxamide  (cytosol)
   Genes: WP_019180066.1

6. Phosphoribosylglycinamide formyltransferase, EC 2.1.2.2
   10-Formyltetrahydrofolate + N1-(5-Phospho-D-ribosyl)glycinamide ⇌ N2-Formyl-N1-(5-phospho-D-ribosyl)glycinamide + H+ + 5,6,7,8-Tetrahydrofolate  (cytosol)
   Genes: WP_019180065.1

7. Phosphoribosylformylglycinamidine synthase, EC 6.3.5.3
   ATP + N2-Formyl-N1-(5-phospho-D-ribosyl)glycinamide + L-Glutamine + H2O → ADP + 2-(Formamido)-N1-(5-phospho-D-ribosyl)acetamidine + L-Glutamate + H+ + Phosphate  (cytosol)
   Genes: WP_019181493.1 and WP_019182058.1

8. Phosphoribosylaminoimidazole synthase, EC 6.3.3.1
   ATP + 2-(Formamido)-N1-(5-phospho-D-ribosyl)acetamidine → ADP + 5-amino-1-(5-phospho-D-ribosyl)imidazole + 2 H+ + Phosphate  (cytosol)
   Genes: WP_019181514.1

9. Aspartate carbamoyltransferase, EC 2.1.3.2
   L-Aspartate + Carbamoyl phosphate → N-Carbamoyl-L-aspartate + H+ + Phosphate  (cytosol)
   Genes: WP_019180682.1

10. Dihydroorotase, EC 3.5.2.3
   (S)-Dihydroorotate + H2O ⇌ N-Carbamoyl-L-aspartate + H+  (cytosol)
   Genes: WP_019180683.1

11. CTP synthase (glutamine), EC 6.3.4.2
   ATP + L-Glutamine + H2O + UTP → ADP + CTP + L-Glutamate + 2 H+ + Phosphate  (cytosol)
   Genes: WP_019181543.1

12. Dihydoorotic acid dehydrogenase (quinone8)
   (S)-Dihydroorotate + Ubiquinone-8 → Orotate + Ubiquinol-8  (cytosol)
   Genes: WP_019179346.1

13. Orotate phosphoribosyltransferase, EC 2.4.2.10
   Orotidine 5'-phosphate + Diphosphate ⇌ Orotate + 5-Phospho-alpha-D-ribose 1-diphosphate  (cytosol)
   Genes: WP_019180368.1

14. Glutamine phosphoribosyldiphosphate amidotransferase, EC 2.4.2.14
   L-Glutamine + H2O + 5-Phospho-alpha-D-ribose 1-diphosphate → L-Glutamate + Diphosphate + 5-Phospho-beta-D-ribosylamine  (cytosol)
   Genes: WP_019180545.1 or WP_019181515.1

15. Phosphoribosylglycinamide synthase, EC 6.3.4.13
   ATP + Glycine + 5-Phospho-beta-D-ribosylamine ⇌ ADP + N1-(5-Phospho-D-ribosyl)glycinamide + H+ + Phosphate  (cytosol)
   Genes: WP_019181509.1

16. Dihydroorotic acid (menaquinone-8)
   (S)-Dihydroorotate + Menaquinone 8 → Menaquinol 8 + Orotate  (cytosol)
   Genes: WP_019179346.1

17. IMP dehydrogenase, EC 1.1.1.205
   H2O + IMP + NAD+ → H+ + NADH + Xanthosine 5'-phosphate  (cytosol)
   Genes: WP_019179962.1 or WP_019181183.1 or (WP_019179956.1 and WP_019179962.1 and WP_019182227.1)

18. GMP synthase, EC 6.3.5.2
   ATP + L-Glutamine + H2O + Xanthosine 5'-phosphate → AMP + L-Glutamate + GMP + 2 H+ + Diphosphate  (cytosol)
   Genes: WP_019179763.1 or WP_019179965.1

19. Orotidine-5'-phosphate decarboxylase, EC 4.1.1.23
   H+ + Orotidine 5'-phosphate → CO2 + UMP  (cytosol)
   Genes: WP_019180687.1

20. Phosphoribosylaminoimidazolesuccinocarboxamide synthase, EC 6.3.2.6
   5-amino-1-(5-phospho-D-ribosyl)imidazole-4-carboxylate + L-Aspartate + ATP → (S)-2-[5-Amino-1-(5-phospho-D-ribosyl)imidazole-4-carboxamido]succinate + ADP + H+ + Phosphate  (cytosol)
   Genes: WP_019181505.1